CMP-3-deoxy-D-manno-octulosonate biosynthesis in Paludibacterium denitrificans

Class: Nucleotide-sugar biosynthesis. Proteins placed by automatic annotation (unreviewed entries).

Sub-pathway: CMP-3-deoxy-D-manno-octulosonate from 3-deoxy-D-manno-octulosonate and CTP
Step 1 of 1: 3-deoxy-manno-octulosonate cytidylyltransferase (EC 2.7.7.38). Genes: kdsB (GKE73_04370, A0A844G8W6)
  3-deoxy-alpha-D-manno-oct-2-ulosonate + CTP = CMP-3-deoxy-beta-D-manno-octulosonate + diphosphate [RHEA:23448]
